Organism: Halothiobacillus neapolitanus c2. Proteins placed by automatic annotation (unreviewed entries).

Sub-pathway: (S)-allantoin from urate
Step 3 of 3: 2-oxo-4-hydroxy-4-carboxy-5-ureidoimidazoline decarboxylase (EC 4.1.1.97). Genes: Hneap_0837 (D0KZ09)
  5-hydroxy-2-oxo-4-ureido-2,5-dihydro-1H-imidazole-5-carboxylate + H(+) = (S)-allantoin + CO2 [RHEA:26301]

Pathway: urate degradation (purine metabolism) in Halothiobacillus neapolitanus c2.
